Protein modification > phosphorylation > TKL protein kinase superfamily > RLCK-VII receptor-like protein kinase families
Tripterygium wilfordii, MapMan bin assignment (PLAZA 5.0)

Identifier: 18.4.1.37
Parent bin: Protein modification > phosphorylation > TKL protein kinase superfamily
Child terms with annotated genes: Protein modification > phosphorylation > TKL protein kinase superfamily > RLCK-VII receptor-like protein kinase families > receptor-like protein kinase (RLCK-VIIa) (55); Protein modification > phosphorylation > TKL protein kinase superfamily > RLCK-VII receptor-like protein kinase families > receptor-like protein kinase (RLCK-VIIb) (2)

Protein modification > phosphorylation > TKL protein kinase superfamily > RLCK-VII receptor-like protein kinase families > receptor-like protein kinase (RLCK-VIIa) (55):
TWI09G0564, TWI12G0574, TWI14G0174, TWI15G0709, TWI15G0748, TWI18G0161, TWI18G0926, TWI31G0723, TWI31G0900, TWI31G1128, TWI31G1390, TWI31G1477, TWI32G0058, TWI32G0336, TWI32G1026, TWI34G0279, TWI34G0697, TWI34G0729, TWI34G1585, TWI34G1808, TWI36G0263, TWI36G1082, TWI36G1314, TWI38G0236, TWI38G0706,
TWI38G1231, TWI38G2209, TWI39G1067, TWI53G0908, TWI53G0959, TWI53G1044, TWI53G1904, TWI59G0039, TWI60G0088, TWI60G0233, TWI60G0254, TWI60G0744, TWI60G0897, TWI60G1652, TWI63G0576, TWI63G1040, TWI63G1045, TWI63G1225, TWI63G1807, TWI73G1222, TWI74G0456, TWI74G0498, TWI75G1218, TWI75G1438, TWI75G1798,
TWI75G1837, TWI77G0896, TWI79G0042, TWI79G0988, TWI81G0006

Protein modification > phosphorylation > TKL protein kinase superfamily > RLCK-VII receptor-like protein kinase families > receptor-like protein kinase (RLCK-VIIb) (2):
- TWI18G1402
- TWI75G0292
